Organism: Glycine max
Source: PlantRegMap
Method: promoter scan with the factor's binding motif, no further support

Genes with the motif in their promoter (341):
Glyma.01G013800, Glyma.01G033000, Glyma.01G059100, Glyma.01G074800, Glyma.01G075400, Glyma.01G091400, Glyma.01G122700, Glyma.01G132100, Glyma.01G144100, Glyma.01G150200, Glyma.01G163600, Glyma.01G176800, Glyma.01G178100, Glyma.01G180900, Glyma.01G199700, Glyma.01G200200, Glyma.01G208400, Glyma.01G233200, Glyma.02G001400, Glyma.02G005700, Glyma.02G036700, Glyma.02G067500, Glyma.02G095900, Glyma.02G100200, Glyma.02G130400,
Glyma.02G134000, Glyma.02G145300, Glyma.02G148400, Glyma.02G155300, Glyma.02G163600, Glyma.02G256900, Glyma.02G258900, Glyma.02G296000, Glyma.03G048500, Glyma.03G053600, Glyma.03G057800, Glyma.03G092800, Glyma.03G133200, Glyma.03G150700, Glyma.03G186400, Glyma.03G192600, Glyma.03G203400, Glyma.03G218200, Glyma.03G224300, Glyma.04G001400, Glyma.04G064900, Glyma.04G083200, Glyma.04G141200, Glyma.04G146900, Glyma.04G147200,
Glyma.04G160800, Glyma.04G195300, Glyma.04G214200, Glyma.04G214300, Glyma.04G234700, Glyma.05G033500, Glyma.05G047900, Glyma.05G051400, Glyma.05G086300, Glyma.05G087600, Glyma.05G125200, Glyma.05G128800, Glyma.05G129300, Glyma.05G146600, Glyma.05G168200, Glyma.05G178400, Glyma.05G208100, Glyma.05G215900, Glyma.05G231600, Glyma.05G233200, Glyma.05G242100, Glyma.05G246200, Glyma.06G005500, Glyma.06G019500, Glyma.06G020900,
Glyma.06G043200, Glyma.06G055900, Glyma.06G066100, Glyma.06G082700, Glyma.06G097600, Glyma.06G099600, Glyma.06G103400, Glyma.06G112500, Glyma.06G122300, Glyma.06G138400, Glyma.06G151400, Glyma.06G151500, Glyma.06G169200, Glyma.06G215000, Glyma.06G228600, Glyma.06G256400, Glyma.06G274600, Glyma.06G307600, Glyma.07G004700, Glyma.07G027900, Glyma.07G037100, Glyma.07G044100, Glyma.07G052700, Glyma.07G065400, Glyma.07G066300,
Glyma.07G076200, Glyma.07G079900, Glyma.07G083400, Glyma.07G094900, Glyma.07G098100, Glyma.07G141300, Glyma.07G141500, Glyma.07G142400, Glyma.07G164700, Glyma.07G173600, Glyma.07G174900, Glyma.07G175800, Glyma.07G177600, Glyma.07G178700, Glyma.07G193800, Glyma.07G212800, Glyma.07G213200, Glyma.07G221800, Glyma.07G224900, Glyma.07G233000, Glyma.07G233800, Glyma.07G252600, Glyma.07G260400, Glyma.07G260500, Glyma.07G262400,
Glyma.08G002000, Glyma.08G014800, Glyma.08G049100, Glyma.08G066300, Glyma.08G072000, Glyma.08G084000, Glyma.08G092000, Glyma.08G119000, Glyma.08G119200, Glyma.08G123300, Glyma.08G126600, Glyma.08G129600, Glyma.08G193000, Glyma.08G198600, Glyma.08G265400, Glyma.08G289900, Glyma.08G307800, Glyma.08G313800, Glyma.08G348300, Glyma.08G352100, Glyma.08G358000, Glyma.08G364400, Glyma.08G367100, Glyma.09G001700, Glyma.09G014000,
Glyma.09G040800, Glyma.09G065600, Glyma.09G073300, Glyma.09G075200, Glyma.09G077500, Glyma.09G079300, Glyma.09G107900, Glyma.09G129600, Glyma.09G150100, Glyma.09G161200, Glyma.09G179100, Glyma.09G209500, Glyma.09G217800, Glyma.09G239600, Glyma.09G241000, Glyma.10G045700, Glyma.10G046900, Glyma.10G082700, Glyma.10G084400, Glyma.10G091000, Glyma.10G106600, Glyma.10G121800, Glyma.10G122800, Glyma.10G128100, Glyma.10G128500,
Glyma.10G135100, Glyma.10G169300, Glyma.10G231100, Glyma.10G234700, Glyma.10G269800, Glyma.11G006700, Glyma.11G017600, Glyma.11G035000, Glyma.11G035200, Glyma.11G077000, Glyma.11G094900, Glyma.11G111800, Glyma.11G122400, Glyma.11G148900, Glyma.11G172100, Glyma.11G175500, Glyma.11G185900, Glyma.11G204900, Glyma.11G216900, Glyma.11G225600, Glyma.11G230300, Glyma.11G235800, Glyma.11G236100, Glyma.12G025300, Glyma.12G026500,
Glyma.12G027300, Glyma.12G049700, Glyma.12G072200, Glyma.12G080200, Glyma.12G082000, Glyma.12G090600, Glyma.12G102400, Glyma.12G111600, Glyma.12G150800, Glyma.12G176900, Glyma.12G210400, Glyma.13G025400, Glyma.13G045100, Glyma.13G049500, Glyma.13G049900, Glyma.13G062900, Glyma.13G072200, Glyma.13G073900, Glyma.13G092400, Glyma.13G095400, Glyma.13G117900, Glyma.13G118000, Glyma.13G130300, Glyma.13G139800, Glyma.13G144400,
Glyma.13G156500, Glyma.13G185600, Glyma.13G194500, Glyma.13G206900, Glyma.13G208700, Glyma.13G248400, Glyma.13G272400, Glyma.13G340500, Glyma.13G358700, Glyma.13G365400, Glyma.14G000800, Glyma.14G064500, Glyma.14G095300, Glyma.14G115100, Glyma.14G122700, Glyma.14G126100, Glyma.14G139100, Glyma.14G146300, Glyma.14G159200, Glyma.14G165500, Glyma.14G198400, Glyma.14G223600, Glyma.15G086500, Glyma.15G086800, Glyma.15G100600,
Glyma.15G114800, Glyma.15G124900, Glyma.15G164900, Glyma.15G171800, Glyma.15G185300, Glyma.15G197900, Glyma.15G222700, Glyma.15G226200, Glyma.15G233400, Glyma.15G247900, Glyma.16G012500, Glyma.16G033700, Glyma.16G050600, Glyma.16G070200, Glyma.16G092800, Glyma.16G144400, Glyma.16G159700, Glyma.16G171300, Glyma.16G174500, Glyma.16G210200, Glyma.16G212600, Glyma.17G008400, Glyma.17G038000, Glyma.17G038500, Glyma.17G070100,
Glyma.17G103500, Glyma.17G118400, Glyma.17G137500, Glyma.17G206100, Glyma.17G207900, Glyma.18G002000, Glyma.18G027800, Glyma.18G039700, Glyma.18G041900, Glyma.18G047000, Glyma.18G047500, Glyma.18G056700, Glyma.18G085900, Glyma.18G086700, Glyma.18G087500, Glyma.18G088800, Glyma.18G089000, Glyma.18G109900, Glyma.18G130300, Glyma.18G152600, Glyma.18G174800, Glyma.18G179500, Glyma.18G179800, Glyma.18G180600, Glyma.18G191600,
Glyma.18G191800, Glyma.18G193200, Glyma.18G214500, Glyma.18G219700, Glyma.18G257900, Glyma.18G268300, Glyma.19G037800, Glyma.19G053500, Glyma.19G100100, Glyma.19G100700, Glyma.19G108000, Glyma.19G148900, Glyma.19G153300, Glyma.19G158700, Glyma.19G162100, Glyma.19G175200, Glyma.19G216400, Glyma.19G227500, Glyma.19G238700, Glyma.19G242500, Glyma.19G263100, Glyma.20G020300, Glyma.20G028200, Glyma.20G051600, Glyma.20G061900,
Glyma.20G097600, Glyma.20G116400, Glyma.20G126100, Glyma.20G137400, Glyma.20G154300, Glyma.20G155000, Glyma.20G155900, Glyma.20G159600, Glyma.20G165600, Glyma.20G189600, Glyma.20G193500, Glyma.20G236700, Glyma.20G243000, Glyma.U008300, Glyma.U024400, Glyma.U025500

Regulon: Glyma.19G217800 targets
